Urea degradation in Micromonospora jinlongensis

Class: Nitrogen metabolism. Proteins placed by automatic annotation (unreviewed entries).

Sub-pathway: CO(2) and NH(3) from urea (urease route)
Step 1 of 1: urease (EC 3.5.1.5). Genes: ureC (HNR22_000603, A0A7Y9WWK2), ureA (HNR22_001226, A0A7Y9WYG9), ureB (HNR22_000602, A0A7Y9WYU7), ureC (HNR22_001224, A0A7Y9WZ61), ureB (HNR22_001225, A0A7Y9WZQ2), ureA (HNR22_000601, A0A7Z0BDC5)
  urea + 2 H2O + H(+) = hydrogencarbonate + 2 NH4(+) [RHEA:20557]
